L-valine biosynthesis in Nitrosovibrio tenuis

Class: Amino-acid biosynthesis. Proteins placed by automatic annotation (unreviewed entries).

Sub-pathway: L-valine from pyruvate
Step 1 of 4: acetolactate synthase (EC 2.2.1.6). Genes: SAMN05216387_101174 (A0A1H7G4M9), SAMN05216387_101175 (A0A1H7G6Q3)
  2 pyruvate + H(+) = (2S)-2-acetolactate + CO2 [RHEA:25249]
Step 2 of 4: ketol-acid reductoisomerase (NADP(+)) (EC 1.1.1.86); ketol-acid reductoisomerase [NAD(P)(+)] (EC 1.1.1.383). Genes: ilvC (SAMN05216387_101173, A0A1H7G6G9)
  (2R)-2,3-dihydroxy-3-methylbutanoate + NADP(+) = (2S)-2-acetolactate + NADPH + H(+) [RHEA:22068]
  (2R,3R)-2,3-dihydroxy-3-methylpentanoate + NADP(+) = (S)-2-ethyl-2-hydroxy-3-oxobutanoate + NADPH + H(+) [RHEA:13493]
Step 3 of 4: dihydroxy-acid dehydratase (EC 4.2.1.9). Genes: ilvD (SAMN05216387_104205, A0A1H7LYS8)
  (2R)-2,3-dihydroxy-3-methylbutanoate = 3-methyl-2-oxobutanoate + H2O [RHEA:24809]
  (2R,3R)-2,3-dihydroxy-3-methylpentanoate = (S)-3-methyl-2-oxopentanoate + H2O [RHEA:27694]
Step 4 of 4: branched-chain-amino-acid transaminase (EC 2.6.1.42). Genes: ilvE (SAMN05216387_103356, A0A1H7KVT1)
  L-leucine + 2-oxoglutarate = 4-methyl-2-oxopentanoate + L-glutamate [RHEA:18321]
  L-valine + 2-oxoglutarate = 3-methyl-2-oxobutanoate + L-glutamate [RHEA:24813]
  L-isoleucine + 2-oxoglutarate = (S)-3-methyl-2-oxopentanoate + L-glutamate [RHEA:24801]
